# Ribosome biogenesis in eukaryotes - Enterobacter cloacae ECNIH5
KEGG pathway ecli03008
Organism: Enterobacter cloacae ECNIH5 (Prokaryotes > Bacteria > Enterobacteria > Enterobacter)
Derived from the reference map by orthology, which does not show that the pathway is active here.
Class: Genetic Information Processing > Translation

[Genes]
  rnc (ECNIH5_16000): ribonuclease III [K03685; EC 3.1.26.3]
  ECNIH5_02215: oligoribonuclease [K13288; EC 3.1.-.-]
